A KEGG organism pathway
Organism: Streptomyces lincolnensis (Prokaryotes > Bacteria > Actinomycetota > Streptomyces)
The steps and any description are KEGG's general ones. This genome's genes are matched to them by orthology.

## Reactions
  Decaprenol phosphate + UDP-N-acetyl-D-glucosamine => GlcNAc-pyrophosphoryldecaprenol. UDP-N-acetyl-D-glucosamine + Decaprenol phosphate <=> UMP + GlcNAc-pyrophosphoryldecaprenol (R12075, EC 2.7.8.35). Catalysed by UDP-GlcNAc:undecaprenyl-phosphate/decaprenyl-phosphate GlcNAc-1-phosphate transferase: SLINC_4567, SLINC_5756.

## Other genes on the map
  SLINC_3141: hypothetical protein [K13687; EC 2.4.2.-]
  SLINC_5072: integral membrane protein [K16647; EC 2.4.2.47]
  SLINC_2785: hypothetical protein [K16648; EC 2.4.2.-]

The pathway described above: Arabinogalactan biosynthesis - Mycobacterium - Streptomyces lincolnensis
KEGG pathway sls00572
Class: Metabolism > Glycan biosynthesis and metabolism
